Organism: Homo sapiens

Predicted complexes listed under this subunit:
1. [this subunit], PARP12 [hu.MAP2]
2. NR3C2, CARNMT1, LENG9, [this subunit] [hu.MAP]

Subunit: MKRN2